TRNA-queuosine biosynthesis in Roseofilum reptotaenium AO1-A

Class: tRNA modification. Proteins placed by automatic annotation (unreviewed entries).

Member: preQ1 synthase (EC 1.7.1.13). Genes: queF (BI308_02305, A0A1L9QXT3)
  7-aminomethyl-7-carbaguanine + 2 NADP(+) = 7-cyano-7-carbaguanine + 2 NADPH + 3 H(+) [RHEA:13409]
Member: tRNA-guanosine(34) preQ1 transglycosylase (EC 2.4.2.29). Genes: tgt (BI308_03730, A0A1L9QVU8)
  7-aminomethyl-7-carbaguanine + guanosine(34) in tRNA = 7-aminomethyl-7-carbaguanosine(34) in tRNA + guanine [RHEA:24104]
Member: S-adenosylmethionine:tRNA ribosyltransferase-isomerase (EC 2.4.99.17). Genes: queA (BI308_12710, A0A1L9QRE3)
  7-aminomethyl-7-carbaguanosine(34) in tRNA + S-adenosyl-L-methionine = epoxyqueuosine(34) in tRNA + adenine + L-methionine + 2 H(+) [RHEA:32155]
Member: epoxyqueuosine reductase (EC 1.17.99.6). Genes: queG (BI308_16125, A0A1L9QPL6)
  epoxyqueuosine(34) in tRNA + AH2 = queuosine(34) in tRNA + A + H2O [RHEA:32159]
